Protein neddylation in Plenodomus lingam JN3

Class: Protein modification. Proteins placed by automatic annotation (unreviewed entries).

Other members. Genes: LEMA_P036370.1 (E4ZRW6), LEMA_P026190.1 (E4ZV41)
